Selenocysteinyl-tRNA(Sec) biosynthesis in Aeromonas salmonicida subsp. pectinolytica 34mel

Class: Aminoacyl-tRNA biosynthesis. Proteins placed by automatic annotation (unreviewed entries).

Sub-pathway: L-seryl-tRNA(Sec) from L-serine and tRNA(Sec)
Step 1 of 1: serine--tRNA ligase (EC 6.1.1.11). Genes: serS (Asalp_22080, T0PNH9)
  tRNA(Ser) + L-serine + ATP = L-seryl-tRNA(Ser) + AMP + diphosphate + H(+) [RHEA:12292]
  tRNA(Sec) + L-serine + ATP = L-seryl-tRNA(Sec) + AMP + diphosphate + H(+) [RHEA:42580]

Sub-pathway: selenocysteinyl-tRNA(Sec) from L-seryl-tRNA(Sec) (bacterial route)
Step 1 of 1: L-seryl-tRNA(Sec) selenium transferase (EC 2.9.1.1). Genes: selA (Asalp_28910, A0A2D1QHZ2)
  L-seryl-tRNA(Sec) + selenophosphate + H(+) = L-selenocysteinyl-tRNA(Sec) + phosphate [RHEA:22728]
